# Chromatin organisation > post-translational histone modification > histone lysine methylation > AOD group histone demethylase activities > lysine-specific demethylase (LDL/KDM1)

Organism: Spirodela polyrhiza
Source: MapMan bin assignment (PLAZA 5.0)

Genes assigned to this bin (3):
- Spipo2G0043600
- Spipo1G0027600
- Spipo7G0001000

Identifier: 12.3.3.7.1
Parent bin: Chromatin organisation > post-translational histone modification > histone lysine methylation > AOD group histone demethylase activities
